A KEGG organism pathway
Organism: Rhodovulum sulfidophilum (Prokaryotes > Bacteria > Alphaproteobacteria > Rhodovulum)
Genes are placed on KEGG's reference pathway by orthology. The organism may not use every step.

[Reaction sequence 1]
1) 5-(2-Hydroxyethyl)-4-methylthiazole => 4-Methyl-5-(2-phosphooxyethyl)thiazole. ATP + 5-(2-Hydroxyethyl)-4-methylthiazole <=> ADP + 4-Methyl-5-(2-phosphooxyethyl)thiazole (R04448, EC 2.7.1.50). Catalysed by hydroxyethylthiazole kinase: NHU_02411.
2) New starting compound: 4-Amino-5-hydroxymethyl-2-methylpyrimidine => 4-Amino-2-methyl-5-(phosphooxymethyl)pyrimidine. ATP + 4-Amino-5-hydroxymethyl-2-methylpyrimidine <=> ADP + 4-Amino-2-methyl-5-(phosphooxymethyl)pyrimidine (R03471, EC 2.7.1.49). Catalysed by hydroxymethylpyrimidine/phosphomethylpyrimidine kinase: thiD (NHU_01552).
3) 4-Amino-2-methyl-5-(phosphooxymethyl)pyrimidine => 4-Amino-5-hydroxymethyl-2-methylpyrimidine diphosphate. ATP + 4-Amino-2-methyl-5-(phosphooxymethyl)pyrimidine <=> ADP + 4-Amino-5-hydroxymethyl-2-methylpyrimidine diphosphate (R04509, EC 2.7.4.7). Catalysed by hydroxymethylpyrimidine/phosphomethylpyrimidine kinase: thiD.
4) 4-Amino-5-hydroxymethyl-2-methylpyrimidine diphosphate + 4-Methyl-5-(2-phosphooxyethyl)thiazole => Thiamin monophosphate. 4-Amino-5-hydroxymethyl-2-methylpyrimidine diphosphate + 4-Methyl-5-(2-phosphooxyethyl)thiazole <=> Diphosphate + Thiamin monophosphate (R03223, EC 2.5.1.3). Catalysed by thiamine-phosphate pyrophosphorylase: NHU_02412, NHU_02528.

[Reaction sequence 2 (genes listed for only part of it)]
1) Glycine + NAD+ => ADP-5-ethyl-4-methylthiazole-2-carboxylate. Reaction R12026. No gene is listed for this step.
2) ADP-5-ethyl-4-methylthiazole-2-carboxylate => 2-(2-Carboxy-4-methylthiazol-5-yl)ethyl phosphate. Reaction R10711. No gene is listed for this step.
3) New starting compound: Aminoimidazole ribotide => 4-Amino-2-methyl-5-(phosphooxymethyl)pyrimidine. Aminoimidazole ribotide + S-Adenosyl-L-methionine <=> 4-Amino-2-methyl-5-(phosphooxymethyl)pyrimidine + 5'-Deoxyadenosine + L-Methionine + Formate + CO (R03472, EC 4.1.99.17). Catalysed by phosphomethylpyrimidine synthase: NHU_00503.
4) 4-Amino-2-methyl-5-(phosphooxymethyl)pyrimidine => 4-Amino-5-hydroxymethyl-2-methylpyrimidine diphosphate. Reaction R04509 (thiD), as in step 3 of reaction sequence 1.
5) 4-Amino-5-hydroxymethyl-2-methylpyrimidine diphosphate + 2-(2-Carboxy-4-methylthiazol-5-yl)ethyl phosphate => Thiamin monophosphate. 4-Amino-5-hydroxymethyl-2-methylpyrimidine diphosphate + 2-(2-Carboxy-4-methylthiazol-5-yl)ethyl phosphate <=> Thiamin monophosphate + Diphosphate + CO2 (R10712, EC 2.5.1.3). Catalysed by thiamine-phosphate pyrophosphorylase: NHU_02412, NHU_02528.
6) Thiamin monophosphate => Thiamin diphosphate. Reaction R00617. No gene is listed for this step.

[Further reactions]
Glycine => Iminoglycine. Glycine + Oxygen <=> Iminoglycine + Hydrogen peroxide (R07463, EC 1.4.3.19). Catalysed by glycine oxidase: NHU_03881.
Thiamin monophosphate => Thiamine. Thiamin monophosphate + H2O <=> Thiamine + Orthophosphate (R02135, EC 3.1.3.1). Catalysed by alkaline phosphatase: NHU_02480.
Thiamine => Thiamin diphosphate. ATP + Thiamine <=> AMP + Thiamin diphosphate (R00619, EC 2.7.6.2). Catalysed by thiamine pyrophosphokinase: NHU_00369.
Thiamin diphosphate => Thiamin triphosphate. Thiamin diphosphate + ADP <=> Thiamin triphosphate + AMP (R11319, EC 2.7.4.3). Catalysed by adenylate kinase: adk (NHU_03500).
D-Glyceraldehyde 3-phosphate + Pyruvate => 1-Deoxy-D-xylulose 5-phosphate. Pyruvate + D-Glyceraldehyde 3-phosphate <=> 1-Deoxy-D-xylulose 5-phosphate + CO2 (R05636, EC 2.2.1.7). Catalysed by 1-deoxy-D-xylulose-5-phosphate synthase: dxs1 (NHU_03965), dxs2 (NHU_04297).
[Enzyme]-cysteine + L-Cysteine => [Enzyme]-S-sulfanylcysteine. [Enzyme]-cysteine + L-Cysteine <=> [Enzyme]-S-sulfanylcysteine + L-Alanine (R07460, EC 2.8.1.7). Catalysed by cysteine desulfurase: nifS (NHU_02398).

The pathway described above: Thiamine metabolism - Rhodovulum sulfidophilum
KEGG pathway rsu00730
Class: Metabolism > Metabolism of cofactors and vitamins

[Modules complete in this genome]
Thiamine salvage pathway, HMP/HET => TMP (M00899)
